Organism: Acanthisitta chloris. Proteins placed by automatic annotation (unreviewed entries).

Member: L-serine-phosphatidylethanolamine phosphatidyltransferase (EC 2.7.8.29). Genes: N310_06365 (A0A091MYC9)
  a 1,2-diacyl-sn-glycero-3-phosphoethanolamine + L-serine = a 1,2-diacyl-sn-glycero-3-phospho-L-serine + ethanolamine [RHEA:27606]
  1-octadecanoyl-2-(4Z,7Z,10Z,13Z,16Z,19Z-docosahexaenoyl)-sn-glycero-3-phosphoethanolamine + L-serine = 1-octadecanoyl-2-(4Z,7Z,10Z,13Z,16Z,19Z-docosahexaenoyl)-sn-glycero-3-phosphoserine + ethanolamine [RHEA:41492]
  1-(1Z-octadecenyl)-2-(9Z-octadecenoyl)-sn-glycero-3-phosphoethanolamine + L-serine = 1-(1Z-octadecenyl)-2-(9Z-octadecenoyl)-sn-glycero-3-phospho-L-serine + ethanolamine [RHEA:41600]
  1-octadecanoyl-2-(5Z,8Z,11Z,14Z)-eicosatetraenoyl-sn-glycero-3-phosphoethanolamine + L-serine = 1-octadecanoyl-2-(5Z,8Z,11Z,14Z)-eicosatetraenoyl-sn-glycero-3-phosphoserine + ethanolamine [RHEA:41500]
  1-hexadecanoyl-2-(9Z-octadecenoyl)-sn-glycero-3-phosphoethanolamine + L-serine = 1-hexadecanoyl-2-(9Z-octadecenoyl)-sn-glycero-3-phospho-L-serine + ethanolamine [RHEA:41484]
  1-hexadecanoyl-2-(4Z,7Z,10Z,13Z,16Z,19Z-docosahexaenoyl)-sn-glycero-3-phosphoethanolamine + L-serine = 1-hexadecanoyl-2-(4Z,7Z,10Z,13Z,16Z,19Z-docosahexaenoyl)-sn-glycero-3-phosphoserine + ethanolamine [RHEA:41488]
  1-(1Z-octadecenyl)-2-(5Z,8Z,11Z,14Z- eicosatetraenoyl)-sn-glycero-3-phosphoethanolamine + L-serine = 1-(1Z-octadecenyl)-2-(5Z,8Z,11Z,14Z-eicosatetraenoyl)-sn-glycero-3-phospho-L-serine + ethanolamine [RHEA:41604]
  1-(1Z-octadecenyl)-2-(4Z,7Z,10Z,13Z,16Z,19Z-docosahexaenoyl)-sn-glycero-3-phosphoethanolamine + L-serine = 1-(1Z-octadecenyl)-2-(4Z,7Z,10Z,13Z,16Z,19Z-docosahexaenoyl)-sn-glycero-3-phospho-L-serine + ethanolamine [RHEA:41496]
  1-octadecanoyl-2-(9Z-octadecenoyl)-sn-glycero-3-phosphoethanolamine + L-serine = 1-octadecanoyl-2-(9Z-octadecenoyl)-sn-glycero-3-phospho-L-serine + ethanolamine [RHEA:40795]
Member: L-serine-phosphatidylethanolamine phosphatidyltransferase (EC 2.7.8.29). Genes: N310_11438 (A0A091P6S9)
  a 1,2-diacyl-sn-glycero-3-phosphoethanolamine + L-serine = a 1,2-diacyl-sn-glycero-3-phospho-L-serine + ethanolamine [RHEA:27606]
  a 1,2-diacyl-sn-glycero-3-phosphocholine + L-serine = a 1,2-diacyl-sn-glycero-3-phospho-L-serine + choline [RHEA:45088]

Pathway: phosphatidylserine biosynthesis (phospholipid metabolism) in Acanthisitta chloris.
